Ubiquinone and other terpenoid-quinone biosynthesis - Peribacillus muralis
KEGG pathway bmur00130
Organism: Peribacillus muralis (Prokaryotes > Bacteria > Bacilli > Peribacillus)
Projected from a reference pathway through KEGG orthologs, so not all of it need apply to this organism.
Class: Metabolism > Metabolism of cofactors and vitamins

Ubiquinone (UQ), also called coenzyme Q, and plastoquinone (PQ) are electron carriers in oxidative phosphorylation and photosynthesis, respectively. The quinoid nucleus of ubiquinone is derived from the shikimate pathway; 4-hydroxybenzoate is directly formed from chorismate in bacteria, while it can be formed from either chorismate or tyrosine in yeast. The following biosynthesis of terpenoid moiety involves reactions of prenylation, decarboxylation, and three hydroxylations alternating with three methylations. The order of these reactions are somewhat different between bacteria and yeast. Phylloquinone (vitamin K1), menaquinone (vitamin K2), and tocopherol (vitamin E) are fat-soluble vitamins. Phylloquinone is a compound present in all photosynthetic plants serving as a cofactor for photosystem I-mediated electron transport. Menaquinone is an obligatory component of the electron-transfer pathway in bacteria.

## Menaquinone biosynthesis, chorismate (+ polyprenyl-PP) => menaquinol (module M00116, complete in this genome)
Step 1: Chorismate <=> Isochorismate (R01717, EC 5.4.4.2). Catalysed by isochorismate synthase: ABE28_001155; menaquinone-specific isochorismate synthase: ABE28_020815.
Step 2: Isochorismate => 2-Succinyl-5-enolpyruvyl-6-hydroxy-3-cyclohexene-1-carboxylate. Isochorismate + 2-Oxoglutarate <=> 2-Succinyl-5-enolpyruvyl-6-hydroxy-3-cyclohexene-1-carboxylate + CO2 (R08165, EC 2.2.1.9). Catalysed by 2-succinyl-5-enolpyruvyl-6-hydroxy-3-cyclohexene-1-carboxylate synthase: ABE28_020810.
Step 3: 2-Succinyl-5-enolpyruvyl-6-hydroxy-3-cyclohexene-1-carboxylate => (1R,6R)-6-Hydroxy-2-succinylcyclohexa-2,4-diene-1-carboxylate. 2-Succinyl-5-enolpyruvyl-6-hydroxy-3-cyclohexene-1-carboxylate <=> (1R,6R)-6-Hydroxy-2-succinylcyclohexa-2,4-diene-1-carboxylate + Pyruvate (R08166, EC 4.2.99.20). Catalysed by 2-succinyl-6-hydroxy-2,4-cyclohexadiene-1-carboxylate synthase: ABE28_020805.
Step 4: (1R,6R)-6-Hydroxy-2-succinylcyclohexa-2,4-diene-1-carboxylate => 2-Succinylbenzoate. 2-Succinylbenzoate + H2O <=> (1R,6R)-6-Hydroxy-2-succinylcyclohexa-2,4-diene-1-carboxylate (R04031, EC 4.2.1.113). Catalysed by o-succinylbenzoate synthase: ABE28_020790.
Step 5: 2-Succinylbenzoate => 2-Succinylbenzoyl-CoA. ATP + 2-Succinylbenzoate + CoA <=> AMP + Diphosphate + 2-Succinylbenzoyl-CoA (R04030, EC 6.2.1.26). Catalysed by o-succinylbenzoate---CoA ligase: ABE28_020795.
Step 6: 2-Succinylbenzoyl-CoA <=> 1,4-Dihydroxy-2-naphthoyl-CoA. 2-Succinylbenzoyl-CoA <=> 1,4-Dihydroxy-2-naphthoyl-CoA + H2O (R07263, EC 4.1.3.36). Catalysed by naphthoate synthase: ABE28_020800.
Step 7: 1,4-Dihydroxy-2-naphthoyl-CoA => 1,4-Dihydroxy-2-naphthoate. 1,4-Dihydroxy-2-naphthoyl-CoA + H2O <=> 1,4-Dihydroxy-2-naphthoate + CoA (R07262, EC 3.1.2.28). Catalysed by 1,4-dihydroxy-2-naphthoyl-CoA hydrolase: ABE28_021505.
Step 8: 1,4-Dihydroxy-2-naphthoate + all-trans-Polyprenyl diphosphate => Demethylmenaquinol. all-trans-Polyprenyl diphosphate + 1,4-Dihydroxy-2-naphthoate <=> Demethylmenaquinol + Diphosphate + CO2 (R10757, EC 2.5.1.74). Catalysed by 1,4-dihydroxy-2-naphthoate polyprenyltransferase: ABE28_020820.
Step 9: Demethylmenaquinol => Menaquinol. Demethylmenaquinol + S-Adenosyl-L-methionine <=> Menaquinol + S-Adenosyl-L-homocysteine (R09736, EC 2.1.1.163). Catalysed by demethylmenaquinone methyltransferase / 2-methoxy-6-polyprenyl-1,4-benzoquinol methylase: ABE28_014275.

## Further reactions
  2-Methoxy-6-all-trans-polyprenyl-1,4-benzoquinol => 5-Methoxy-2-methyl-3-(all-trans-polyprenyl)benzene-1,4-diol. S-Adenosyl-L-methionine + 2-Methoxy-6-all-trans-polyprenyl-1,4-benzoquinol <=> S-Adenosyl-L-homocysteine + 5-Methoxy-2-methyl-3-(all-trans-polyprenyl)benzene-1,4-diol (R09737, EC 2.1.1.201). Catalysed by demethylmenaquinone methyltransferase / 2-methoxy-6-polyprenyl-1,4-benzoquinol methylase: ABE28_014275.
  Phylloquinone => Phylloquinol. Phylloquinone + NADH + H+ <=> Phylloquinol + NAD+ (R03816, EC 1.6.5.2). Catalysed by NAD(P)H dehydrogenase (quinone): ABE28_003675, ABE28_019515.
  Menaquinone => Menaquinol. Menaquinone + H+ + NADH <=> Menaquinol + NAD+ (R02964, EC 1.6.5.2). Catalysed by NAD(P)H dehydrogenase (quinone): ABE28_003675, ABE28_019515.
  2-Polyprenyl-6-methoxy-1,4-benzoquinone + S-Adenosyl-L-methionine <=> 2-Polyprenyl-3-methyl-6-methoxy-1,4-benzoquinone + S-Adenosyl-L-homocysteine (R08774). Catalysed by demethylmenaquinone methyltransferase / 2-methoxy-6-polyprenyl-1,4-benzoquinol methylase: ABE28_014275.

## Modules complete in this genome
  Menaquinone biosynthesis, chorismate (+ polyprenyl-PP) => menaquinol (M00116)
